Pathway: Streptomycin biosynthesis - Vagococcus xieshaowenii
KEGG pathway vac00521
Organism: Vagococcus xieshaowenii (Prokaryotes > Bacteria > Bacilli > Vagococcus)
The steps and any description are KEGG's general ones. This genome's genes are matched to them by orthology.
Only part of this genome's gene assignments is listed here.
Class: Metabolism > Biosynthesis of other secondary metabolites

[Reactions]
  D-Glucose => D-Glucose 6-phosphate. ATP + D-Glucose <=> ADP + D-Glucose 6-phosphate (R00299, EC 2.7.1.2). Catalysed by glucokinase: E4Z98_02870.
